# beta-Lactam resistance - Bifidobacterium eulemuris
KEGG pathway beu01501
Organism: Bifidobacterium eulemuris (Prokaryotes > Bacteria > Actinomycetota > Bifidobacterium)
Projected from a reference pathway through KEGG orthologs, so not all of it need apply to this organism.
Class: Human Diseases > Drug resistance: antimicrobial

The beta-lactam antibiotics are the most widely used group of antibiotics, which exert their effect by interfering with the structural crosslinking of peptidoglycans in bacterial cell walls. Over the past decades, a rapid increase in the number of beta-lactam-resistant clinical isolates is observed. Bacterial resistance to beta-lactam antibiotics can be achieved by any of the following strategies: producing inactivating enzymes called beta-lactamases, altering the beta-lactam targets of penicillin-binding proteins (PBPs), reducing transport of beta-lactams into the periplasmic space via changes in porins, and using the mechanisms for exclusion of beta-lactams by way of efflux pumps. Resistance may result from intrinsic properties of organisms, through gene mutations, and through plasmid- and transposon-specified genes.

Interactions and regulation (reference wiring, genes placed by orthology)
* Key: -> activation, -| inhibition, => induced expression, =| repressed expression, --- binding, -+- dissociation, ..> indirect effect, -/- lost interaction, ... state change.
* BE0216_09180 [penP] -| beta-Lactam antibiotics
* beta-Lactam antibiotics -| BE0216_11270 [ftsI]
* beta-Lactam antibiotics -> BE0216_01570 [oppA] group (BE0216_01570 [oppA], BE0216_11570 [oppA], BE0216_11575 [oppB], BE0216_11580 [oppC], BE0216_11585 [oppF]) (indirect effect)
* BE0216_01570 [oppA] group -> BE0216_02920 [nagZ] (indirect effect)

Genes
* BE0216_02920: glycoside hydrolase family 3 protein [K01207; EC 3.2.1.52]
* BE0216_11270: penicillin-binding protein 2 [K03587; EC 3.4.16.4]
* BE0216_11585: ABC transporter ATP-binding protein [K10823, K15583]
* BE0216_01570: ABC transporter substrate-binding protein [K15580]
* BE0216_11570: ABC transporter substrate-binding protein [K15580]
* BE0216_11575: ABC transporter permease [K15581]
* BE0216_11580: ABC transporter permease [K15582]
* BE0216_09180: serine hydrolase [K17836; EC 3.5.2.6]
